Organism: Avicennia marina
Source: MapMan bin assignment (PLAZA 5.0)

Genes assigned to this bin (1):
- MSTRG.16892

MapMan bin: Multi-process regulation > circadian clock system > circadian clock regulator (FIO1)
Identifier: 27.1.8
Parent bin: Multi-process regulation > circadian clock system
